Roseitalea-porphyridii (paromita98/RECONSTRUCTION-OF-GENOME-SCALE-METABOLIC-MODEL): mycolyl-arabinogalactan-peptidoglycan complex biosynthesis
Organism: Roseitalea porphyridii
3 reactions and 2 genes.

- UDP-glucose <-> UDP-galactose in the cytosol. UDPglucose 4-epimerase (EC 5.1.3.2), encoded by NZ_CP036532_1_3078305_3079312. MetaNetX MNXR105057.
- UDP-N-acetylglucosamine <-> UDP-N-acetyl-D-galactosamine in the cytosol. UDP-N-acetyl-D-glucosamine 4-epimerase (EC 5.1.3.7), encoded by NZ_CP036532_1_3078305_3079306. KEGG R00418; MetaNetX MNXR105027.
- dTDPglucose <-> dTDP-galactose in the cytosol. dTDPglucose 4-epimerase (EC 5.1.3.2), encoded by NZ_CP036532_1_3078305_3079312. KEGG R02984; MetaNetX MNXR107867.

Genes: NZ_CP036532_1_3078305_3079312, NZ_CP036532_1_3078305_3079306